A KEGG organism pathway
Organism: Telopea speciosissima (New South Wales waratah) (Eukaryotes > Plants > Eudicots > Protea family)
Derived from the reference map by orthology, which does not show that the pathway is active here.

[Reactions]
* 1-Phosphatidyl-D-myo-inositol => (GlcNAc)1 (Ino-P)1. UDP-N-acetyl-D-glucosamine + 1-Phosphatidyl-D-myo-inositol <=> UDP + G00143 (R05916, EC 2.4.1.198). Catalysed by phosphatidylinositol N-acetylglucosaminyltransferase subunit A: 122657639, 122660875; phosphatidylinositol N-acetylglucosaminyltransferase subunit C: 122648855.

Name of this pathway: Glycosylphosphatidylinositol (GPI)-anchor biosynthesis - Telopea speciosissima (New South Wales waratah)
KEGG pathway tss00563
Class: Metabolism > Glycan biosynthesis and metabolism

[Modules complete in this genome]
* GPI-anchor biosynthesis, core oligosaccharide (M00065)
